# Photosynthesis > calvin cycle > ribulose-1,5-bisphosphat carboxylase/oxygenase (RuBisCo) activity > RuBisCo heterodimer > large subunit

Organism: Quercus lobata
Source: MapMan bin assignment (PLAZA 5.0)

Genes assigned to this bin (2):
- QL93p0311_0021
- QL93p0403_0058

Identifier: 1.2.1.1.1
Parent bin: Photosynthesis > calvin cycle > ribulose-1,5-bisphosphat carboxylase/oxygenase (RuBisCo) activity > RuBisCo heterodimer
